A KEGG organism pathway
Organism: Myotis daubentonii (Daubenton's bat) (Eukaryotes > Animals > Mammals > Chiroptera)
The steps and any description are KEGG's general ones. This genome's genes are matched to them by orthology.

Reactions:
OPC8-CoA => trans-2-Enoyl-OPC8-CoA. OPC8-CoA + FAD <=> trans-2-Enoyl-OPC8-CoA + FADH2 (R07888, EC 1.3.3.6). Catalysed by acyl-CoA oxidase: ACOX1 (132219117), ACOX3 (132221876).
3-Oxo-OPC8-CoA => OPC6-CoA. OPC6-CoA + Acetyl-CoA <=> CoA + 3-Oxo-OPC8-CoA (R07891, EC 2.3.1.16). Catalysed by acetyl-CoA acyltransferase 1: ACAA1 (132215713).
OPC6-CoA => trans-2-Enoyl-OPC6-CoA. OPC6-CoA + FAD <=> trans-2-Enoyl-OPC6-CoA + FADH2 (R07892, EC 1.3.3.6). Catalysed by acyl-CoA oxidase: ACOX1, ACOX3.
3-Oxo-OPC6-CoA => OPC4-CoA. OPC4-CoA + Acetyl-CoA <=> CoA + 3-Oxo-OPC6-CoA (R07895, EC 2.3.1.16). Catalysed by acetyl-CoA acyltransferase 1: ACAA1.
OPC4-CoA => trans-2-Enoyl-OPC4-CoA. OPC4-CoA + FAD <=> trans-2-Enoyl-OPC4-CoA + FADH2 (R07896, EC 1.3.3.6). Catalysed by acyl-CoA oxidase: ACOX1, ACOX3.
3-Oxo-OPC4-CoA => (+)-7-Isojasmonic acid CoA. (+)-7-Isojasmonic acid CoA + Acetyl-CoA <=> CoA + 3-Oxo-OPC4-CoA (R07899, EC 2.3.1.16). Catalysed by acetyl-CoA acyltransferase 1: ACAA1.
(9Z,12Z,15Z)-Octadecatrienoic acid => Stearidonic acid. (9Z,12Z,15Z)-Octadecatrienoic acid + Reduced acceptor + Oxygen <=> Stearidonic acid + Acceptor + 2 H2O (R07861, EC 1.14.19.-). Catalysed by acyl-CoA 6-desaturase (Delta-6 desaturase): 132233086, FADS2 (132241565).
Phosphatidylcholine => (9Z,12Z,15Z)-Octadecatrienoic acid. Phosphatidylcholine + H2O <=> 1-Acyl-sn-glycero-3-phosphocholine + (9Z,12Z,15Z)-Octadecatrienoic acid (R07859, EC 3.1.1.4). Catalysed by secretory phospholipase A2: PLA2G12A (132214821), PLA2G12B (132214840), PLA2G1B (132221767), PLA2G3 (132222154), PLA2G2F (132229545), PLA2G2D (132229546), PLA2G5 (132229547), PLA2G2E (132229794), PLA2G2C (132231586), 132231588, 132231589, 132231590, 132231592, PLA2G2A (132231593), 132233109; phospholipase B1, membrane-associated: PLB1 (132213509); cytosolic phospholipase A2: PLA2G4D (132219953), PLA2G4A (132220296), PLA2G4F (132238642), PLA2G4E (132238656); calcium-independent phospholipase A2: PLA2G6 (132226975); HRAS-like suppressor 3: 132241510, 132241511, PLAAT3 (132241512), 132241514.
Phosphatidylcholine => (9Z,12Z,15Z)-Octadecatrienoic acid. Phosphatidylcholine + H2O <=> 2-Acyl-sn-glycero-3-phosphocholine + (9Z,12Z,15Z)-Octadecatrienoic acid (R07860, EC 3.1.1.32). Catalysed by HRAS-like suppressor 3: 132241510, 132241511, PLAAT3, 132241514.

The pathway described above: alpha-Linolenic acid metabolism - Myotis daubentonii (Daubenton's bat)
KEGG pathway mdt00592
Class: Metabolism > Lipid metabolism
